Pathway: Fatty acid biosynthesis - Cereibacter azotoformans
KEGG pathway cazt00061
Organism: Cereibacter azotoformans (Prokaryotes > Bacteria > Alphaproteobacteria > Cereibacter)
Projected from a reference pathway through KEGG orthologs, so not all of it need apply to this organism.
Class: Metabolism > Lipid metabolism

Fatty acid biosynthesis, elongation (module M00083, complete in this genome)
(1) Acetyl-[acyl-carrier protein] + Malonyl-[acyl-carrier protein] => Acetoacetyl-[acp]. Acetyl-[acyl-carrier protein] + Malonyl-[acyl-carrier protein] <=> Acetoacetyl-[acp] + CO2 + Acyl-carrier protein (R04355, EC 2.3.1.179, 2.3.1.41). Catalysed by 3-oxoacyl-[acyl-carrier-protein] synthase I: fabB (LV780_15995); 3-oxoacyl-[acyl-carrier-protein] synthase II: fabF (LV780_05000).
(2) Acetoacetyl-[acp] <=> (3R)-3-Hydroxybutanoyl-[acyl-carrier protein]. (3R)-3-Hydroxybutanoyl-[acyl-carrier protein] + NADP+ <=> Acetoacetyl-[acp] + NADPH + H+ (R04533, EC 1.1.1.100). Catalysed by 3-oxoacyl-[acyl-carrier protein] reductase: fabG (LV780_04990), LV780_08815, LV780_09180, LV780_16200.
(3) (3R)-3-Hydroxybutanoyl-[acyl-carrier protein] <=> But-2-enoyl-[acyl-carrier protein]. (3R)-3-Hydroxybutanoyl-[acyl-carrier protein] <=> But-2-enoyl-[acyl-carrier protein] + H2O (R04428, EC 4.2.1.59). Catalysed by 3-hydroxyacyl-[acyl-carrier protein] dehydratase / trans-2-decenoyl-[acyl-carrier protein] isomerase: fabA (LV780_15990); 3-hydroxyacyl-[acyl-carrier-protein] dehydratase: fabZ (LV780_09625).
(4) But-2-enoyl-[acyl-carrier protein] <=> Butyryl-[acp]. Butyryl-[acp] + NAD+ <=> But-2-enoyl-[acyl-carrier protein] + NADH + H+ (R04429, EC 1.3.1.9). Catalysed by enoyl-[acyl-carrier protein] reductase I: fabI (LV780_04605), fabI (LV780_14570), LV780_16000. Alternatively: Butyryl-[acp] + NADP+ <=> But-2-enoyl-[acyl-carrier protein] + NADPH + H+ (R04430, EC 1.3.1.10). Catalysed by enoyl-[acyl-carrier protein] reductase I: fabI, LV780_16000.
(5) Butyryl-[acp] + Malonyl-[acyl-carrier protein] => 3-Oxohexanoyl-[acp]. Butyryl-[acp] + Malonyl-[acyl-carrier protein] <=> 3-Oxohexanoyl-[acp] + CO2 + Acyl-carrier protein (R04952, EC 2.3.1.179, 2.3.1.41). Catalysed by 3-oxoacyl-[acyl-carrier-protein] synthase I: fabB; 3-oxoacyl-[acyl-carrier-protein] synthase II: fabF.
(6) 3-Oxohexanoyl-[acp] <=> (3R)-3-Hydroxyhexanoyl-[acyl-carrier protein]. (3R)-3-Hydroxyhexanoyl-[acyl-carrier protein] + NADP+ <=> 3-Oxohexanoyl-[acp] + NADPH + H+ (R04953, EC 1.1.1.100). Catalysed by 3-oxoacyl-[acyl-carrier protein] reductase: fabG, LV780_08815, LV780_09180, LV780_16200.
(7) (3R)-3-Hydroxyhexanoyl-[acyl-carrier protein] <=> trans-Hex-2-enoyl-[acp]. (3R)-3-Hydroxyhexanoyl-[acyl-carrier protein] <=> trans-Hex-2-enoyl-[acp] + H2O (R04954, EC 4.2.1.59). Catalysed by 3-hydroxyacyl-[acyl-carrier protein] dehydratase / trans-2-decenoyl-[acyl-carrier protein] isomerase: fabA; 3-hydroxyacyl-[acyl-carrier-protein] dehydratase: fabZ.
(8) trans-Hex-2-enoyl-[acp] <=> Hexanoyl-[acp]. Hexanoyl-[acp] + NAD+ <=> trans-Hex-2-enoyl-[acp] + NADH + H+ (R04955, EC 1.3.1.9). Catalysed by enoyl-[acyl-carrier protein] reductase I: fabI, LV780_16000. Alternatively: Hexanoyl-[acp] + NADP+ <=> trans-Hex-2-enoyl-[acp] + NADPH + H+ (R04956, EC 1.3.1.10). Catalysed by enoyl-[acyl-carrier protein] reductase I: fabI, LV780_16000.
(9) Hexanoyl-[acp] + Malonyl-[acyl-carrier protein] => 3-Oxooctanoyl-[acp]. Hexanoyl-[acp] + Malonyl-[acyl-carrier protein] <=> 3-Oxooctanoyl-[acp] + CO2 + Acyl-carrier protein (R04957, EC 2.3.1.179, 2.3.1.41). Catalysed by 3-oxoacyl-[acyl-carrier-protein] synthase I: fabB; 3-oxoacyl-[acyl-carrier-protein] synthase II: fabF.
(10) 3-Oxooctanoyl-[acp] <=> (3R)-3-Hydroxyoctanoyl-[acyl-carrier protein]. (3R)-3-Hydroxyoctanoyl-[acyl-carrier protein] + NADP+ <=> 3-Oxooctanoyl-[acp] + NADPH + H+ (R04536, EC 1.1.1.100). Catalysed by 3-oxoacyl-[acyl-carrier protein] reductase: fabG, LV780_08815, LV780_09180, LV780_16200.
(11) (3R)-3-Hydroxyoctanoyl-[acyl-carrier protein] <=> trans-Oct-2-enoyl-[acp]. (3R)-3-Hydroxyoctanoyl-[acyl-carrier protein] <=> trans-Oct-2-enoyl-[acp] + H2O (R04537, EC 4.2.1.59). Catalysed by 3-hydroxyacyl-[acyl-carrier protein] dehydratase / trans-2-decenoyl-[acyl-carrier protein] isomerase: fabA; 3-hydroxyacyl-[acyl-carrier-protein] dehydratase: fabZ.
(12) trans-Oct-2-enoyl-[acp] <=> Octanoyl-[acp]. Octanoyl-[acp] + NAD+ <=> trans-Oct-2-enoyl-[acp] + NADH + H+ (R04958, EC 1.3.1.9). Catalysed by enoyl-[acyl-carrier protein] reductase I: fabI, LV780_16000. Alternatively: Octanoyl-[acp] + NADP+ <=> trans-Oct-2-enoyl-[acp] + NADPH + H+ (R04959, EC 1.3.1.10). Catalysed by enoyl-[acyl-carrier protein] reductase I: fabI, LV780_16000.
(13) Octanoyl-[acp] + Malonyl-[acyl-carrier protein] => 3-Oxodecanoyl-[acp]. Octanoyl-[acp] + Malonyl-[acyl-carrier protein] <=> 3-Oxodecanoyl-[acp] + CO2 + Acyl-carrier protein (R04960, EC 2.3.1.179, 2.3.1.41). Catalysed by 3-oxoacyl-[acyl-carrier-protein] synthase I: fabB; 3-oxoacyl-[acyl-carrier-protein] synthase II: fabF.
(14) 3-Oxodecanoyl-[acp] <=> (3R)-3-Hydroxydecanoyl-[acyl-carrier protein]. (3R)-3-Hydroxydecanoyl-[acyl-carrier protein] + NADP+ <=> 3-Oxodecanoyl-[acp] + NADPH (R04534, EC 1.1.1.100). Catalysed by 3-oxoacyl-[acyl-carrier protein] reductase: fabG, LV780_08815, LV780_09180, LV780_16200.
(15) (3R)-3-Hydroxydecanoyl-[acyl-carrier protein] <=> trans-Dec-2-enoyl-[acp]. (3R)-3-Hydroxydecanoyl-[acyl-carrier protein] <=> trans-Dec-2-enoyl-[acp] + H2O (R04535, EC 4.2.1.59). Catalysed by 3-hydroxyacyl-[acyl-carrier protein] dehydratase / trans-2-decenoyl-[acyl-carrier protein] isomerase: fabA; 3-hydroxyacyl-[acyl-carrier-protein] dehydratase: fabZ.
(16) trans-Dec-2-enoyl-[acp] <=> Decanoyl-[acp]. Decanoyl-[acp] + NAD+ <=> trans-Dec-2-enoyl-[acp] + NADH + H+ (R04961, EC 1.3.1.9). Catalysed by enoyl-[acyl-carrier protein] reductase I: fabI, LV780_16000. Alternatively: Decanoyl-[acp] + NADP+ <=> trans-Dec-2-enoyl-[acp] + NADPH + H+ (R04962, EC 1.3.1.10). Catalysed by enoyl-[acyl-carrier protein] reductase I: fabI, LV780_16000.
(17) Decanoyl-[acp] + Malonyl-[acyl-carrier protein] => 3-Oxododecanoyl-[acp]. Decanoyl-[acp] + Malonyl-[acyl-carrier protein] <=> 3-Oxododecanoyl-[acp] + CO2 + Acyl-carrier protein (R04963, EC 2.3.1.179, 2.3.1.41). Catalysed by 3-oxoacyl-[acyl-carrier-protein] synthase I: fabB; 3-oxoacyl-[acyl-carrier-protein] synthase II: fabF.
(18) 3-Oxododecanoyl-[acp] <=> (3R)-3-Hydroxydodecanoyl-[acyl-carrier protein]. (3R)-3-Hydroxydodecanoyl-[acyl-carrier protein] + NADP+ <=> 3-Oxododecanoyl-[acp] + NADPH + H+ (R04964, EC 1.1.1.100). Catalysed by 3-oxoacyl-[acyl-carrier protein] reductase: fabG, LV780_08815, LV780_09180, LV780_16200.
(19) (3R)-3-Hydroxydodecanoyl-[acyl-carrier protein] <=> trans-Dodec-2-enoyl-[acp]. (3R)-3-Hydroxydodecanoyl-[acyl-carrier protein] <=> trans-Dodec-2-enoyl-[acp] + H2O (R04965, EC 4.2.1.59). Catalysed by 3-hydroxyacyl-[acyl-carrier protein] dehydratase / trans-2-decenoyl-[acyl-carrier protein] isomerase: fabA; 3-hydroxyacyl-[acyl-carrier-protein] dehydratase: fabZ.
(20) trans-Dodec-2-enoyl-[acp] <=> Dodecanoyl-[acyl-carrier protein]. Dodecanoyl-[acyl-carrier protein] + NAD+ <=> trans-Dodec-2-enoyl-[acp] + NADH + H+ (R04724, EC 1.3.1.9). Catalysed by enoyl-[acyl-carrier protein] reductase I: fabI, LV780_16000. Alternatively: Dodecanoyl-[acyl-carrier protein] + NADP+ <=> trans-Dodec-2-enoyl-[acp] + NADPH + H+ (R04725, EC 1.3.1.10). Catalysed by enoyl-[acyl-carrier protein] reductase I: fabI, LV780_16000.
(21) Dodecanoyl-[acyl-carrier protein] + Malonyl-[acyl-carrier protein] => 3-Oxotetradecanoyl-[acp]. Dodecanoyl-[acyl-carrier protein] + Malonyl-[acyl-carrier protein] <=> 3-Oxotetradecanoyl-[acp] + CO2 + Acyl-carrier protein (R04726, EC 2.3.1.179, 2.3.1.41). Catalysed by 3-oxoacyl-[acyl-carrier-protein] synthase I: fabB; 3-oxoacyl-[acyl-carrier-protein] synthase II: fabF.
(22) 3-Oxotetradecanoyl-[acp] <=> (3R)-3-Hydroxytetradecanoyl-[acyl-carrier protein]. (3R)-3-Hydroxytetradecanoyl-[acyl-carrier protein] + NADP+ <=> 3-Oxotetradecanoyl-[acp] + NADPH + H+ (R04566, EC 1.1.1.100). Catalysed by 3-oxoacyl-[acyl-carrier protein] reductase: fabG, LV780_08815, LV780_09180, LV780_16200.
(23) (3R)-3-Hydroxytetradecanoyl-[acyl-carrier protein] <=> trans-Tetradec-2-enoyl-[acp]. (3R)-3-Hydroxytetradecanoyl-[acyl-carrier protein] <=> trans-Tetradec-2-enoyl-[acp] + H2O (R04568, EC 4.2.1.59). Catalysed by 3-hydroxyacyl-[acyl-carrier protein] dehydratase / trans-2-decenoyl-[acyl-carrier protein] isomerase: fabA; 3-hydroxyacyl-[acyl-carrier-protein] dehydratase: fabZ.
(24) trans-Tetradec-2-enoyl-[acp] <=> Tetradecanoyl-[acp]. Tetradecanoyl-[acp] + NAD+ <=> trans-Tetradec-2-enoyl-[acp] + NADH + H+ (R04966, EC 1.3.1.9). Catalysed by enoyl-[acyl-carrier protein] reductase I: fabI, LV780_16000. Alternatively: Tetradecanoyl-[acp] + NADP+ <=> trans-Tetradec-2-enoyl-[acp] + NADPH + H+ (R04967, EC 1.3.1.10). Catalysed by enoyl-[acyl-carrier protein] reductase I: fabI, LV780_16000.
(25) Tetradecanoyl-[acp] + Malonyl-[acyl-carrier protein] => 3-Oxohexadecanoyl-[acp]. Tetradecanoyl-[acp] + Malonyl-[acyl-carrier protein] <=> 3-Oxohexadecanoyl-[acp] + CO2 + Acyl-carrier protein (R04968, EC 2.3.1.179, 2.3.1.41). Catalysed by 3-oxoacyl-[acyl-carrier-protein] synthase I: fabB; 3-oxoacyl-[acyl-carrier-protein] synthase II: fabF.
(26) 3-Oxohexadecanoyl-[acp] <=> (3R)-3-Hydroxypalmitoyl-[acyl-carrier protein]. (3R)-3-Hydroxypalmitoyl-[acyl-carrier protein] + NADP+ <=> 3-Oxohexadecanoyl-[acp] + NADPH + H+ (R04543, EC 1.1.1.100). Catalysed by 3-oxoacyl-[acyl-carrier protein] reductase: fabG, LV780_08815, LV780_09180, LV780_16200.
(27) (3R)-3-Hydroxypalmitoyl-[acyl-carrier protein] <=> trans-Hexadec-2-enoyl-[acp]. (3R)-3-Hydroxypalmitoyl-[acyl-carrier protein] <=> trans-Hexadec-2-enoyl-[acp] + H2O (R04544, EC 4.2.1.59). Catalysed by 3-hydroxyacyl-[acyl-carrier protein] dehydratase / trans-2-decenoyl-[acyl-carrier protein] isomerase: fabA; 3-hydroxyacyl-[acyl-carrier-protein] dehydratase: fabZ.
(28) trans-Hexadec-2-enoyl-[acp] <=> Hexadecanoyl-[acp]. Hexadecanoyl-[acp] + NAD+ <=> trans-Hexadec-2-enoyl-[acp] + NADH + H+ (R04969, EC 1.3.1.9). Catalysed by enoyl-[acyl-carrier protein] reductase I: fabI, LV780_16000. Alternatively: Hexadecanoyl-[acp] + NADP+ <=> trans-Hexadec-2-enoyl-[acp] + NADPH + H+ (R04970, EC 1.3.1.10). Catalysed by enoyl-[acyl-carrier protein] reductase I: fabI, LV780_16000.

Fatty acid biosynthesis, initiation (module M00082, complete in this genome)
(1) Acetyl-CoA <=> Malonyl-CoA. ATP + Acetyl-CoA + HCO3- <=> ADP + Orthophosphate + Malonyl-CoA (R00742, EC 6.4.1.2). Catalysed by acetyl-CoA carboxylase, biotin carboxylase subunit: accC (LV780_06505); acetyl-CoA carboxylase carboxyl transferase subunit alpha: LV780_11340; acetyl-CoA carboxylase carboxyl transferase subunit beta: accD (LV780_12940); acetyl-CoA carboxylase biotin carboxyl carrier protein: accB (LV780_06510).
(2) Malonyl-CoA => Malonyl-[acyl-carrier protein]. Malonyl-CoA + Acyl-carrier protein <=> CoA + Malonyl-[acyl-carrier protein] (R01626, EC 2.3.1.39). Catalysed by [acyl-carrier-protein] S-malonyltransferase: fabD (LV780_05745).
(3) From the substrate of step 1: Acetyl-CoA => Acetyl-[acyl-carrier protein]. Reaction R01624. No gene is listed for this step.
(4) Acetyl-[acyl-carrier protein] + Malonyl-[acyl-carrier protein] => Acetoacetyl-[acp]. Reaction R04355 (fabB, fabF), as in step 1 of module M00083.
- Alternative to steps 3-4: Acetyl-CoA + Malonyl-[acyl-carrier protein] => Acetoacetyl-[acp]. Acetyl-CoA + Malonyl-[acyl-carrier protein] <=> Acetoacetyl-[acp] + CoA + CO2 (R10707, EC 2.3.1.180). Catalysed by 3-oxoacyl-[acyl-carrier-protein] synthase III: LV780_08450.

Further reactions
- Hexadecanoic acid => Palmitoyl-CoA. ATP + Hexadecanoic acid + CoA <=> AMP + Palmitoyl-CoA + Diphosphate (R01280, EC 6.2.1.3). Catalysed by long-chain-fatty-acid---CoA ligase: LV780_09985.
- Acyl-[acyl-carrier protein] + Malonyl-[acyl-carrier protein] => 3-Oxoacyl-[acyl-carrier protein]. Acyl-[acyl-carrier protein] + Malonyl-[acyl-carrier protein] <=> 3-Oxoacyl-[acyl-carrier protein] + CO2 + Acyl-carrier protein (R02768, EC 2.3.1.179, 2.3.1.41). Catalysed by 3-oxoacyl-[acyl-carrier-protein] synthase I: fabB; 3-oxoacyl-[acyl-carrier-protein] synthase II: fabF.
- 3-Oxoacyl-[acyl-carrier protein] <=> (3R)-3-Hydroxyacyl-[acyl-carrier protein]. (3R)-3-Hydroxyacyl-[acyl-carrier protein] + NADP+ <=> 3-Oxoacyl-[acyl-carrier protein] + NADPH + H+ (R02767, EC 1.1.1.100). Catalysed by 3-oxoacyl-[acyl-carrier protein] reductase: fabG, LV780_08815, LV780_09180, LV780_16200.
- (3R)-3-Hydroxyacyl-[acyl-carrier protein] <=> trans-2,3-Dehydroacyl-[acyl-carrier protein]. (3R)-3-Hydroxyacyl-[acyl-carrier protein] <=> trans-2,3-Dehydroacyl-[acyl-carrier protein] + H2O (R10208, EC 4.2.1.59). Catalysed by 3-hydroxyacyl-[acyl-carrier protein] dehydratase / trans-2-decenoyl-[acyl-carrier protein] isomerase: fabA; 3-hydroxyacyl-[acyl-carrier-protein] dehydratase: fabZ.
- trans-2,3-Dehydroacyl-[acyl-carrier protein] <=> Acyl-[acyl-carrier protein]. Acyl-[acyl-carrier protein] + NAD+ <=> trans-2,3-Dehydroacyl-[acyl-carrier protein] + NADH + H+ (R01403, EC 1.3.1.9). Catalysed by enoyl-[acyl-carrier protein] reductase I: fabI, LV780_16000.
- trans-2,3-Dehydroacyl-[acyl-carrier protein] <=> Acyl-[acyl-carrier protein]. Acyl-[acyl-carrier protein] + NADP+ <=> trans-2,3-Dehydroacyl-[acyl-carrier protein] + NADPH + H+ (R01404, EC 1.3.1.10). Catalysed by enoyl-[acyl-carrier protein] reductase I: fabI, LV780_16000.
- Hexadecanoyl-[acp] + Malonyl-[acyl-carrier protein] => 3-Oxostearoyl-[acp]. Hexadecanoyl-[acp] + Malonyl-[acyl-carrier protein] <=> 3-Oxostearoyl-[acp] + Acyl-carrier protein + CO2 (R07762, EC 2.3.1.179, 2.3.1.41). Catalysed by 3-oxoacyl-[acyl-carrier-protein] synthase I: fabB; 3-oxoacyl-[acyl-carrier-protein] synthase II: fabF.
- 3-Oxostearoyl-[acp] <=> (3R)-3-Hydroxyoctadecanoyl-[acyl-carrier protein]. 3-Oxostearoyl-[acp] + NADPH + H+ <=> (3R)-3-Hydroxyoctadecanoyl-[acyl-carrier protein] + NADP+ (R07763, EC 1.1.1.100). Catalysed by 3-oxoacyl-[acyl-carrier protein] reductase: fabG, LV780_08815, LV780_09180, LV780_16200.
- (3R)-3-Hydroxyoctadecanoyl-[acyl-carrier protein] <=> (2E)-Octadecenoyl-[acp]. (3R)-3-Hydroxyoctadecanoyl-[acyl-carrier protein] <=> (2E)-Octadecenoyl-[acp] + H2O (R07764, EC 2.3.1.-, 4.2.1.-). Catalysed by 3-hydroxyacyl-[acyl-carrier-protein] dehydratase: fabZ.
- (2E)-Octadecenoyl-[acp] <=> Octadecanoyl-[acyl-carrier protein]. (2E)-Octadecenoyl-[acp] + NADH + H+ <=> Octadecanoyl-[acyl-carrier protein] + NAD+ (R07765, EC 1.3.1.9). Catalysed by enoyl-[acyl-carrier protein] reductase I: fabI, LV780_16000.
- trans-Dec-2-enoyl-[acp] <=> cis-Dec-3-enoyl-[acp] (R07639, EC 5.3.3.14). Catalysed by 3-hydroxyacyl-[acyl-carrier protein] dehydratase / trans-2-decenoyl-[acyl-carrier protein] isomerase: fabA.
- Long-chain fatty acid => Long-chain acyl-CoA. ATP + Long-chain fatty acid + CoA <=> AMP + Diphosphate + Long-chain acyl-CoA (R00390, EC 6.2.1.3). Catalysed by long-chain-fatty-acid---CoA ligase: LV780_09985.

Other genes on the map
- LV780_04530: acyl carrier protein [K02078]
- LV780_04995: acyl carrier protein [K02078]
- LV780_18550: acyl carrier protein [K02078]

Modules complete in this genome
- beta-Oxidation, acyl-CoA synthesis (M00086)
- Fatty acid biosynthesis, initiation (M00082)
- Fatty acid biosynthesis, elongation (M00083)
